Organism: Teichococcus aestuarii. Proteins placed by automatic annotation (unreviewed entries).

Sub-pathway: menaquinol from 1,4-dihydroxy-2-naphthoate
Step 2 of 2: demethylmenaquinone methyltransferase (EC 2.1.1.163); 2-methoxy-6-polyprenyl-1,4-benzoquinol methylase (EC 2.1.1.201). Genes: ubiE (CR165_05360, A0A2U1V8M8)
  a 2-demethylmenaquinol + S-adenosyl-L-methionine = a menaquinol + S-adenosyl-L-homocysteine + H(+) [RHEA:42640]
  a 2-methoxy-6-(all-trans-polyprenyl)benzene-1,4-diol + S-adenosyl-L-methionine = a 5-methoxy-2-methyl-3-(all-trans-polyprenyl)benzene-1,4-diol + S-adenosyl-L-homocysteine + H(+) [RHEA:28286]

Pathway: menaquinone biosynthesis (quinol/quinone metabolism) in Teichococcus aestuarii.
